EMBL GEMs Zhouia amylolytica CGMCC 1 6114: Lipids
Organism: Zhouia amylolytica CGMCC 1 6114
7 reactions and 7 genes.
The model file names no subsystems; reactions are grouped by the subsystem or pathway that their identifiers have in BiGG, VMH, KEGG or MetaCyc, so a group may be only a fragment of its pathway.

reaction | equation | compartment | EC | gene rule | PMID
Acetyl CoA C acyltransferase  decanoyl CoA | Acetyl-CoA + Decanoyl CoA ⇌ 3-Oxododecanoyl-CoA + CoA | cytosol | 2.3.1.16 | WP_038264828.1 | -
Acetyl CoA C acyltransferase  dodecanoyl CoA | Acetyl-CoA + Dodecanoyl CoA n C120CoA ⇌ 3-Oxotetradecanoyl-CoA + CoA | cytosol | - | WP_038264828.1 | -
Acyl CoA dehydrogenase  2 methylbutnoyl CoA | O2 + 2 2-Methylbutanoyl-CoA → 2 H2O + 2 Trans-2-Methylbut-2-enoyl-CoA | cytosol | 1.3.99.2 | WP_038261828.1 or WP_074976883.1 | -
Acyl CoA dehydrogenase  decanoyl CoA | NAD+ + Decanoyl CoA ⇌ Trans-Dec-2-enoyl-CoA + H+ + NADH | cytosol | 1.1.1, 1.3.99.3 | WP_074980267.1 | -
Acyl CoA dehydrogenase  dodecanoyl CoA | NAD+ + Dodecanoyl CoA n C120CoA ⇌ H+ + NADH + Trans Dodec 2 enoyl CoA | cytosol | - | WP_074980267.1 | -
3 hydroxyacyl CoA dehydrogenase | NAD+ + 3-Hydroxy-2-methylpropanoate → H+ + NADH + S Methylmalonate semialdehyde | cytosol | - | WP_074976885.1 | -
B-ketoacyl synthetase (n-C14:0) | Acetyl-CoA + 17 H+ + 6 Malonyl-CoA + 12 NADPH → 6 CO2 + 7 CoA + 5 H2O + 12 NADP+ + Tetradecanoate (n-C14:0) | cytosol | 2.3.1.41 | WP_038267561.1 and WP_074978850.1 | -

Genes: WP_038264828.1, WP_038261828.1, WP_074976883.1, WP_074980267.1, WP_074976885.1, WP_038267561.1, WP_074978850.1